One subsystem of EMBL GEMs Mycobacterium lepromatosis Mx1 22A, a genome-scale metabolic model of Mycobacterium lepromatosis Mx1 22A: 3 reactions and 6 genes.
The model file names no subsystems; reactions are grouped by the subsystem or pathway that their identifiers have in BiGG, VMH, KEGG or MetaCyc, so a group may be only a fragment of its pathway.

1. Acyl-CoA dehydrogenase (butanoyl-CoA), EC 1.3.99.2
   Crotonoyl-CoA + H+ + NADH → Butanoyl-CoA + NAD+  (cytosol)
   Genes: WP_045842628.1 or WP_045842629.1 or WP_045842671.1

2. Acyl-CoA dehydrogenase (hexanoyl-CoA), EC 1.3.1.44
   H+ + Trans-Hex-2-enoyl-CoA + NADH → Hexanoyl-CoA (n-C6:0CoA) + NAD+  (cytosol)
   Genes: WP_045842629.1 or WP_045842671.1

3. Fatty acid  CoA ligase  tetradecanoate
   ATP + CoA + Tetradecanoate (n-C14:0) → AMP + Diphosphate + Tetradecanoyl-CoA (n-C14:0CoA)  (cytosol)
   Genes: WP_045842280.1 or WP_045842869.1 or WP_045843908.1

Genes: WP_045842628.1, WP_045842629.1, WP_045842671.1, WP_045842280.1, WP_045842869.1, WP_045843908.1

Subsystem: Fatty Acid Degradation